Pathway: Bacterial chemotaxis - Pseudomonas hamedanensis
KEGG pathway phv02030
Organism: Pseudomonas hamedanensis (Prokaryotes > Bacteria > other Gammaproteobacteria > Pseudomonas)
Projected from a reference pathway through KEGG orthologs, so not all of it need apply to this organism.
Only part of this genome's gene assignments is listed here.
Class: Cellular Processes > Cell motility

Interactions and regulation (reference wiring, genes placed by orthology)
  Key: -> activation, -| inhibition, => induced expression, =| repressed expression, --- binding, -+- dissociation, ..> indirect effect, -/- lost interaction, ... state change.
  HU739_009795 [cheA] -> HU739_003780 [cheB] group (HU739_003780 [cheB], HU739_003885 [cheB], HU739_009790 [cheB], HU739_021945 [cheBR]); HU739_020420 [cheV] (phosphorylation)
  HU739_003780 [cheB] group -> HU739_015690 [mcp]/HU739_024515 [mcp] (demethylation, inhibition)
  HU739_015690 [mcp]/HU739_024515 [mcp] -> HU739_009795 [cheA]
  cheR/HU739_003775 [cheR]/HU739_021945 [cheBR] -> HU739_015690 [mcp]/HU739_024515 [mcp] (methylation, inhibition)
  the complex of fliN + fliM + fliG ..> the complex of motA/HU739_009785 [motA] + motD/motB
  D-Ribose -> HU739_007930 [rbsB]
  Dipeptide -> HU739_013400 [dppA] group (HU739_013400 [dppA], HU739_013405 [dppA], HU739_013415 [dppA], HU739_018595 [dppA])

Genes
  HU739_003775: protein-glutamate O-methyltransferase CheR [K00575; EC 2.1.1.80]
  cheR (HU739_021890): protein-glutamate O-methyltransferase CheR [K00575; EC 2.1.1.80]
  fliG (HU739_009920): flagellar motor switch protein FliG [K02410]
  fliM (HU739_009875): flagellar motor switch protein FliM [K02416]
  fliN (HU739_009870): flagellar motor switch protein FliN [K02417]
  HU739_009785: flagellar motor protein [K02556]
  motA (HU739_015015): flagellar motor stator protein MotA [K02556]
  motD (HU739_009780): flagellar motor protein MotD [K02557]
  motB (HU739_015010): flagellar motor protein MotB [K02557]
  HU739_015690: methyl-accepting chemotaxis protein [K03406]
  HU739_024515: PAS domain S-box protein [K03406]
  HU739_009795: chemotaxis protein CheA [K03407; EC 2.7.13.3]
  HU739_003780: chemotaxis protein CheB [K03412; EC 3.1.1.61, 3.5.1.44]
  HU739_003885: chemotaxis protein CheB [K03412; EC 3.1.1.61, 3.5.1.44]
  HU739_009790: chemotaxis response regulator protein-glutamate methylesterase [K03412; EC 3.1.1.61, 3.5.1.44]
  HU739_020420: chemotaxis protein CheV [K03415]
  HU739_007930: sugar ABC transporter substrate-binding protein [K10439]
  HU739_013400: ABC transporter substrate-binding protein [K12368]
  HU739_013405: ABC transporter substrate-binding protein [K12368]
  HU739_013415: ABC transporter substrate-binding protein [K12368]
  HU739_018595: ABC transporter substrate-binding protein [K12368]
  HU739_021945: PAS domain-containing protein [K13924; EC 2.1.1.80, 3.1.1.61]
